Organism: Entomoplasma freundtii. Proteins placed by automatic annotation (unreviewed entries).

Sub-pathway: 5-amino-1-(5-phospho-D-ribosyl)imidazole-4-carboxamide from 5-amino-1-(5-phospho-D-ribosyl)imidazole-4-carboxylate
Step 2 of 2: adenylosuccinate lyase (EC 4.3.2.2). Genes: purB (EFREU_v1c00570, A0A2K8NQL7)
  (2S)-2-[5-amino-1-(5-phospho-beta-D-ribosyl)imidazole-4-carboxamido]succinate = 5-amino-1-(5-phospho-beta-D-ribosyl)imidazole-4-carboxamide + fumarate [RHEA:23920]
  N(6)-(1,2-dicarboxyethyl)-AMP = fumarate + AMP [RHEA:16853]

Pathway: IMP biosynthesis via de novo pathway (purine metabolism) in Entomoplasma freundtii.
